Aeromonas veronii B565

Carbohydrate-active enzymes of this genome, by CAZy family (locus or protein name [GenBank protein]).
Taxonomy ID: 998088
Lineage: cellular organisms; Bacteria; Pseudomonadati; Pseudomonadota; Gammaproteobacteria; Aeromonadales; Aeromonadaceae; Aeromonas; Aeromonas veronii
Glycoside Hydrolases (GH) in 48 proteins; GlycosylTransferases (GT) in 35 proteins; Carbohydrate Esterases (CE) in 4 proteins; Auxiliary Activitys (AA) in 1 proteins; Carbohydrate-Binding Modules (CBM) in 21 proteins

GH1
  B565_1643 [AEB49678.1]
  B565_2903 [AEB50938.1]
GH2
  B565_3868 [AEB51903.1]
  B565_0111 [AEB48146.1]
GH3
  B565_1488 [AEB49523.1]
GH4
  B565_2906 [AEB50941.1]
  B565_3952 [AEB51987.1]
GH9
  B565_1044 [AEB49079.1]
GH13
  B565_3591 [AEB51626.1]
  B565_0457 [AEB48492.1]
  B565_0987 [AEB49022.1]
  B565_1911 [AEB49946.1]
  B565_2991 [AEB51026.1]
GH18+CBM5+CBM5
  chitinase (Chi92;B565_0850) [AEB48885.1]
  chitinase (ChiA;B565_0852) [AEB48887.1]
GH18+CBM5+CBM73
  B565_3976 [AEB52011.1]
GH19+CBM5
  chitinase (ChiC;B565_2024) [AEB50059.1]
GH20
  B565_1042 [AEB49077.1]
  B565_2668 [AEB50703.1]
GH23
  B565_0555 [AEB48590.1]
  B565_1293 [AEB49328.1]
  B565_2362 [AEB50397.1]
  B565_2641 [AEB50676.1]
  B565_3271 [AEB51306.1]
  B565_3700 [AEB51735.1]
GH23+CBM50+CBM50+CBM50
  B565_1317 [AEB49352.1]
GH32
  B565_2758 [AEB50793.1]
GH36
  B565_2089 [AEB50124.1]
GH38
  B565_2244 [AEB50279.1]
GH63
  B565_1012 [AEB49047.1]
GH73
  B565_2598 [AEB50633.1]
GH77
  B565_0626 [AEB48661.1]
GH84
  B565_2712 [AEB50747.1]
GH88
  B565_2114 [AEB50149.1]
GH102
  B565_1904 [AEB49939.1]
GH103
  B565_0895 [AEB48930.1]
  B565_2656 [AEB50691.1]
GH108
  B565_1260 [AEB49295.1]
  B565_1771 (fragment) [AEB49806.1]
GHnc
  B565_3459 [AEB51494.1]
  B565_1994 [AEB50029.1]
GT1
  B565_3372 [AEB51407.1]
GT2
  B565_2078 [AEB50113.1]
  B565_2163 [AEB50198.1]
  B565_2988 [AEB51023.1]
  B565_3553 [AEB51588.1]
  B565_3897 [AEB51932.1]
  B565_0067 [AEB48102.1]
GT4
  B565_2150 [AEB50185.1]
  B565_2162 [AEB50197.1]
  B565_2165 [AEB50200.1]
  B565_2778 [AEB50813.1]
  B565_2149 [AEB50184.1]
GT4+CE4
  B565_0065 [AEB48100.1]
GT5
  B565_3577 [AEB51612.1]
GT9
  B565_0031 [AEB48066.1]
  B565_3896 [AEB51931.1]
  B565_3898 [AEB51933.1]
GT19
  B565_3042 [AEB51077.1]
GT28
  B565_0345 [AEB48380.1]
GT30
  B565_3895 [AEB51930.1]
GT35
  B565_1652 [AEB49687.1]
GT51
  B565_0656 [AEB48691.1]
  B565_0963 [AEB48998.1]
  B565_1446 [AEB49481.1]
  B565_1820 [AEB49855.1]
GT104
  B565_0929 [AEB48964.1]
GT107+GT107
  B565_1540 (fragment) [AEB49575.1]
GT119
  B565_0344 [AEB48379.1]
  B565_0896 [AEB48931.1]
GT121
  B565_0066 [AEB48101.1]
  B565_2151 [AEB50186.1]
GTnc
  B565_1533 [AEB49568.1]
  B565_2154 [AEB50189.1]
  B565_0446 [AEB48481.1]
  B565_1534 [AEB49569.1]
CE9
  B565_0787 [AEB48822.1]
  B565_2671 [AEB50706.1]
CE11
  B565_0350 (fragment) [AEB48385.1]
AA10+CBM73
  B565_3557 [AEB51592.1]
CBM5+CBM5
  B565_0853 [AEB48888.1]
CBM5+GH19+CBM73
  chitinase (ChiP;B565_0854) [AEB48889.1]
CBM34+GH13
  B565_0120 [AEB48155.1]
CBM41+CBM48+GH13
  B565_3537 [AEB51572.1]
CBM48+GH13
  B565_1711 [AEB49746.1]
  B565_0625 [AEB48660.1]
  B565_0624 [AEB48659.1]
CBM50
  B565_3809 [AEB51844.1]
CBM50+CBM50
  B565_0724 [AEB48759.1]
CBM73+GH18+CBM5
  chitinase (ChiB565;B565_0857) [AEB48892.1]
CBMnc
  B565_3486 [AEB51521.1]